ONIVA01G34990 targets
Oryza nivara, PlantRegMap

Method: promoter scan with the factor's binding motif, no further support

Genes with the motif in their promoter (549):
EPlONIG00000000028, EPlONIG00000000071, EPlONIG00000000072, EPlONIG00000000215, EPlONIG00000000364, EPlONIG00000000365, EPlONIG00000000560, EPlONIG00000000759, EPlONIG00000000860, EPlONIG00000000861, EPlONIG00000000925, EPlONIG00000000970, EPlONIG00000000971, EPlONIG00000000972, EPlONIG00000000973, EPlONIG00000000987, EPlONIG00000001005, EPlONIG00000001247, EPlONIG00000001374, EPlONIG00000001390, EPlONIG00000001459, EPlONIG00000001494, EPlONIG00000001616, EPlONIG00000001618, EPlONIG00000001664,
EPlONIG00000001665, EPlONIG00000001780, EPlONIG00000001885, EPlONIG00000001896, EPlONIG00000001946, ONIVA01G02340, ONIVA01G03370, ONIVA01G05350, ONIVA01G05620, ONIVA01G05840, ONIVA01G06300, ONIVA01G07210, ONIVA01G07780, ONIVA01G08280, ONIVA01G09240, ONIVA01G09380, ONIVA01G10880, ONIVA01G15410, ONIVA01G15950, ONIVA01G16780, ONIVA01G16800, ONIVA01G16810, ONIVA01G17280, ONIVA01G17580, ONIVA01G17810,
ONIVA01G18110, ONIVA01G18880, ONIVA01G19360, ONIVA01G19670, ONIVA01G21390, ONIVA01G22070, ONIVA01G22490, ONIVA01G24090, ONIVA01G24190, ONIVA01G25860, ONIVA01G26250, ONIVA01G26350, ONIVA01G26360, ONIVA01G29000, ONIVA01G29980, ONIVA01G30180, ONIVA01G30440, ONIVA01G31540, ONIVA01G32170, ONIVA01G35440, ONIVA01G37600, ONIVA01G39070, ONIVA01G39680, ONIVA01G40730, ONIVA01G42880,
ONIVA01G44170, ONIVA01G45960, ONIVA01G46050, ONIVA01G46060, ONIVA01G51340, ONIVA01G51490, ONIVA01G51840, ONIVA01G51930, ONIVA02G00130, ONIVA02G00410, ONIVA02G00450, ONIVA02G01670, ONIVA02G02270, ONIVA02G02390, ONIVA02G02400, ONIVA02G04980, ONIVA02G06060, ONIVA02G06770, ONIVA02G07960, ONIVA02G09370, ONIVA02G10130, ONIVA02G12120, ONIVA02G12130, ONIVA02G12580, ONIVA02G14070,
ONIVA02G14610, ONIVA02G15030, ONIVA02G15200, ONIVA02G15330, ONIVA02G15440, ONIVA02G15920, ONIVA02G15960, ONIVA02G16130, ONIVA02G16910, ONIVA02G17140, ONIVA02G17200, ONIVA02G18160, ONIVA02G19650, ONIVA02G20680, ONIVA02G22080, ONIVA02G23710, ONIVA02G25450, ONIVA02G25510, ONIVA02G25880, ONIVA02G26540, ONIVA02G28320, ONIVA02G30180, ONIVA02G30740, ONIVA02G31360, ONIVA02G31970,
ONIVA02G32740, ONIVA02G33290, ONIVA02G35250, ONIVA02G36770, ONIVA02G38050, ONIVA02G39590, ONIVA02G40100, ONIVA03G00880, ONIVA03G01410, ONIVA03G01740, ONIVA03G01870, ONIVA03G02720, ONIVA03G04420, ONIVA03G04930, ONIVA03G05150, ONIVA03G05210, ONIVA03G05400, ONIVA03G08110, ONIVA03G08670, ONIVA03G08900, ONIVA03G09020, ONIVA03G09080, ONIVA03G11060, ONIVA03G11190, ONIVA03G11740,
ONIVA03G12580, ONIVA03G12590, ONIVA03G12980, ONIVA03G13410, ONIVA03G13740, ONIVA03G14160, ONIVA03G14240, ONIVA03G15470, ONIVA03G16200, ONIVA03G16340, ONIVA03G16570, ONIVA03G17090, ONIVA03G17110, ONIVA03G18990, ONIVA03G19120, ONIVA03G19470, ONIVA03G19670, ONIVA03G20130, ONIVA03G20470, ONIVA03G20630, ONIVA03G21190, ONIVA03G21430, ONIVA03G22390, ONIVA03G22440, ONIVA03G22490,
ONIVA03G22670, ONIVA03G23090, ONIVA03G23220, ONIVA03G23800, ONIVA03G23820, ONIVA03G23920, ONIVA03G24630, ONIVA03G24860, ONIVA03G25610, ONIVA03G27930, ONIVA03G28010, ONIVA03G28580, ONIVA03G29400, ONIVA03G29530, ONIVA03G29590, ONIVA03G30760, ONIVA03G31270, ONIVA03G32610, ONIVA03G33690, ONIVA03G34210, ONIVA03G34720, ONIVA03G35840, ONIVA03G36450, ONIVA03G37380, ONIVA03G38420,
ONIVA03G38660, ONIVA03G38880, ONIVA03G41950, ONIVA03G41990, ONIVA03G42290, ONIVA03G43460, ONIVA03G43470, ONIVA03G43990, ONIVA04G00100, ONIVA04G00610, ONIVA04G01000, ONIVA04G02700, ONIVA04G03060, ONIVA04G03610, ONIVA04G03850, ONIVA04G04980, ONIVA04G07340, ONIVA04G15260, ONIVA04G15880, ONIVA04G17180, ONIVA04G17760, ONIVA04G18430, ONIVA04G18980, ONIVA04G20550, ONIVA04G20910,
ONIVA04G24600, ONIVA04G25890, ONIVA04G26290, ONIVA04G26830, ONIVA04G27430, ONIVA04G27550, ONIVA04G27560, ONIVA04G28440, ONIVA05G00580, ONIVA05G01910, ONIVA05G06120, ONIVA05G06930, ONIVA05G07990, ONIVA05G10100, ONIVA05G10200, ONIVA05G10450, ONIVA05G10850, ONIVA05G11510, ONIVA05G11540, ONIVA05G12200, ONIVA05G12830, ONIVA05G13330, ONIVA05G14310, ONIVA05G14780, ONIVA05G15200,
ONIVA05G15540, ONIVA05G15770, ONIVA05G16410, ONIVA05G16860, ONIVA05G17130, ONIVA05G17190, ONIVA05G17700, ONIVA05G18750, ONIVA05G19150, ONIVA05G19400, ONIVA05G19650, ONIVA05G19900, ONIVA05G20620, ONIVA05G21200, ONIVA05G21590, ONIVA05G22070, ONIVA05G22290, ONIVA05G22630, ONIVA05G23080, ONIVA05G23840, ONIVA05G25540, ONIVA05G25550, ONIVA05G25580, ONIVA05G26320, ONIVA05G27110,
ONIVA05G27450, ONIVA05G28180, ONIVA05G28230, ONIVA05G28670, ONIVA05G29730, ONIVA05G29900, ONIVA06G00420, ONIVA06G01010, ONIVA06G01020, ONIVA06G01240, ONIVA06G01560, ONIVA06G03010, ONIVA06G03750, ONIVA06G04140, ONIVA06G04150, ONIVA06G04740, ONIVA06G05630, ONIVA06G05660, ONIVA06G05910, ONIVA06G06190, ONIVA06G06520, ONIVA06G06560, ONIVA06G07330, ONIVA06G07710, ONIVA06G07910,
ONIVA06G08000, ONIVA06G08500, ONIVA06G08930, ONIVA06G09450, ONIVA06G09960, ONIVA06G11120, ONIVA06G11260, ONIVA06G11730, ONIVA06G11740, ONIVA06G11840, ONIVA06G12360, ONIVA06G12520, ONIVA06G15670, ONIVA06G15830, ONIVA06G15970, ONIVA06G17180, ONIVA06G19710, ONIVA06G19720, ONIVA06G19910, ONIVA06G20960, ONIVA06G21200, ONIVA06G21840, ONIVA06G23870, ONIVA06G23880, ONIVA06G25800,
ONIVA06G26780, ONIVA06G27610, ONIVA06G29320, ONIVA06G29840, ONIVA06G30750, ONIVA06G31330, ONIVA06G31440, ONIVA07G00330, ONIVA07G00340, ONIVA07G01700, ONIVA07G04130, ONIVA07G04140, ONIVA07G04830, ONIVA07G05540, ONIVA07G06230, ONIVA07G06590, ONIVA07G06980, ONIVA07G07930, ONIVA07G09040, ONIVA07G09590, ONIVA07G09700, ONIVA07G10050, ONIVA07G11510, ONIVA07G12960, ONIVA07G13110,
ONIVA07G13980, ONIVA07G14150, ONIVA07G15660, ONIVA07G16000, ONIVA07G16620, ONIVA07G17290, ONIVA07G17810, ONIVA07G18080, ONIVA07G18250, ONIVA07G18280, ONIVA07G19420, ONIVA07G19970, ONIVA07G20740, ONIVA07G21090, ONIVA07G21440, ONIVA07G23000, ONIVA07G24650, ONIVA08G00320, ONIVA08G00870, ONIVA08G01070, ONIVA08G01110, ONIVA08G03670, ONIVA08G03680, ONIVA08G04340, ONIVA08G04890,
ONIVA08G06080, ONIVA08G06840, ONIVA08G07510, ONIVA08G08040, ONIVA08G08760, ONIVA08G08820, ONIVA08G08920, ONIVA08G09470, ONIVA08G09900, ONIVA08G11140, ONIVA08G11690, ONIVA08G11820, ONIVA08G11900, ONIVA08G12040, ONIVA08G12330, ONIVA08G13140, ONIVA08G13350, ONIVA08G14500, ONIVA08G14970, ONIVA08G15120, ONIVA08G18190, ONIVA08G18390, ONIVA08G18570, ONIVA08G18800, ONIVA08G19460,
ONIVA08G19580, ONIVA08G20840, ONIVA08G21400, ONIVA08G21910, ONIVA08G22350, ONIVA08G23200, ONIVA08G24700, ONIVA08G25640, ONIVA08G26120, ONIVA09G01510, ONIVA09G03110, ONIVA09G03350, ONIVA09G03550, ONIVA09G03900, ONIVA09G04100, ONIVA09G05160, ONIVA09G05520, ONIVA09G05610, ONIVA09G06580, ONIVA09G06590, ONIVA09G06980, ONIVA09G08620, ONIVA09G12000, ONIVA09G13450, ONIVA09G13930,
ONIVA09G14900, ONIVA09G15900, ONIVA09G16190, ONIVA09G16310, ONIVA09G16710, ONIVA09G18350, ONIVA09G18880, ONIVA09G20110, ONIVA10G00420, ONIVA10G00830, ONIVA10G01090, ONIVA10G02120, ONIVA10G02380, ONIVA10G02900, ONIVA10G03520, ONIVA10G03550, ONIVA10G03750, ONIVA10G03760, ONIVA10G03790, ONIVA10G04270, ONIVA10G05910, ONIVA10G06020, ONIVA10G06030, ONIVA10G06470, ONIVA10G07990,
ONIVA10G08910, ONIVA10G08950, ONIVA10G09100, ONIVA10G09110, ONIVA10G09730, ONIVA10G09770, ONIVA10G10500, ONIVA10G11960, ONIVA10G12000, ONIVA10G12710, ONIVA10G13360, ONIVA10G13900, ONIVA10G14220, ONIVA10G14270, ONIVA10G14310, ONIVA10G14400, ONIVA10G14770, ONIVA10G14790, ONIVA10G15280, ONIVA10G16020, ONIVA10G17260, ONIVA10G18080, ONIVA10G18700, ONIVA10G18760, ONIVA10G18930,
ONIVA10G21450, ONIVA10G21680, ONIVA10G22170, ONIVA11G00840, ONIVA11G02100, ONIVA11G02120, ONIVA11G03050, ONIVA11G04660, ONIVA11G05110, ONIVA11G05130, ONIVA11G05870, ONIVA11G06920, ONIVA11G06990, ONIVA11G07370, ONIVA11G07700, ONIVA11G07750, ONIVA11G08430, ONIVA11G08600, ONIVA11G09280, ONIVA11G09480, ONIVA11G09750, ONIVA11G09840, ONIVA11G10070, ONIVA11G12030, ONIVA11G12420,
ONIVA11G14170, ONIVA11G14340, ONIVA11G14430, ONIVA11G15040, ONIVA11G15080, ONIVA11G15460, ONIVA11G15710, ONIVA11G15760, ONIVA11G15900, ONIVA11G15960, ONIVA11G16750, ONIVA11G16810, ONIVA11G17590, ONIVA11G17750, ONIVA11G17830, ONIVA11G17880, ONIVA11G18790, ONIVA11G21390, ONIVA11G21640, ONIVA11G22590, ONIVA11G22720, ONIVA11G23380, ONIVA12G01410, ONIVA12G01680, ONIVA12G01700,
ONIVA12G01770, ONIVA12G02190, ONIVA12G03880, ONIVA12G04420, ONIVA12G07360, ONIVA12G07610, ONIVA12G07810, ONIVA12G08260, ONIVA12G11190, ONIVA12G11330, ONIVA12G11350, ONIVA12G12590, ONIVA12G12820, ONIVA12G13350, ONIVA12G14080, ONIVA12G14090, ONIVA12G14450, ONIVA12G14820, ONIVA12G14980, ONIVA12G16110, ONIVA12G17600, ONIVA12G18030, ONIVA12G18120, ONIVA12G18750
